# RNA processing > RNA surveillance > exosome complex > EXO9 core complex

Organism: Davidia involucrata
Source: MapMan bin assignment (PLAZA 5.0)

RNA processing > RNA surveillance > exosome complex > EXO9 core complex > component RRP40 (1):
Dinv02900

RNA processing > RNA surveillance > exosome complex > EXO9 core complex > component RRP41 (2):
Dinv43889 Dinv32549

RNA processing > RNA surveillance > exosome complex > EXO9 core complex > component RRP42 (2):
Dinv21284, Dinv26619

RNA processing > RNA surveillance > exosome complex > EXO9 core complex > component RRP43 (2):
Dinv12482, Dinv39602

RNA processing > RNA surveillance > exosome complex > EXO9 core complex > component RRP45 (3):
Dinv26740 Dinv30994 Dinv31109

RNA processing > RNA surveillance > exosome complex > EXO9 core complex > component RRP46 (2):
- Dinv14260
- Dinv27896

RNA processing > RNA surveillance > exosome complex > EXO9 core complex > component RRP4 (1):
- Dinv32970

RNA processing > RNA surveillance > exosome complex > EXO9 core complex > component CSL4 (2):
- Dinv06003
- Dinv18279

RNA processing > RNA surveillance > exosome complex > EXO9 core complex > component MTR3/RRP41L (1):
- Dinv32724

Identifier: 16.4.1.1
Parent bin: RNA processing > RNA surveillance > exosome complex
Child terms with annotated genes: RNA processing > RNA surveillance > exosome complex > EXO9 core complex > component RRP40 (1); RNA processing > RNA surveillance > exosome complex > EXO9 core complex > component RRP41 (2); RNA processing > RNA surveillance > exosome complex > EXO9 core complex > component RRP42 (2); RNA processing > RNA surveillance > exosome complex > EXO9 core complex > component RRP43 (2); RNA processing > RNA surveillance > exosome complex > EXO9 core complex > component RRP45 (3); RNA processing > RNA surveillance > exosome complex > EXO9 core complex > component RRP46 (2); RNA processing > RNA surveillance > exosome complex > EXO9 core complex > component RRP4 (1); RNA processing > RNA surveillance > exosome complex > EXO9 core complex > component CSL4 (2); RNA processing > RNA surveillance > exosome complex > EXO9 core complex > component MTR3/RRP41L (1)
